Organism: Porphyromonas gulae. Proteins placed by automatic annotation (unreviewed entries).

Sub-pathway: L-isoleucine from 2-oxobutanoate
Step 4 of 4: branched-chain-amino-acid transaminase (EC 2.6.1.42). Genes: HR15_00625 (A0A099WZR1)
  L-leucine + 2-oxoglutarate = 4-methyl-2-oxopentanoate + L-glutamate [RHEA:18321]
  L-valine + 2-oxoglutarate = 3-methyl-2-oxobutanoate + L-glutamate [RHEA:24813]
  L-isoleucine + 2-oxoglutarate = (S)-3-methyl-2-oxopentanoate + L-glutamate [RHEA:24801]

Pathway: L-isoleucine biosynthesis (amino-acid biosynthesis) in Porphyromonas gulae.
